GDP-alpha-D-mannose biosynthesis in Daphnia galeata

Class: Nucleotide-sugar biosynthesis. Proteins placed by automatic annotation (unreviewed entries).

Sub-pathway: alpha-D-mannose 1-phosphate from D-fructose 6-phosphate
Step 1 of 2: mannose-6-phosphate isomerase (EC 5.3.1.8). Genes: DGAL_LOCUS13407 (A0A8J2S5U2)
  D-mannose 6-phosphate = D-fructose 6-phosphate [RHEA:12356]

Not placed at a step:
Other members. Genes: DGAL_LOCUS2234 (A0A8J2WFX1)
